Pathway: Fatty acid degradation - Lysinibacillus sphaericus
KEGG pathway lsp00071
Organism: Lysinibacillus sphaericus (Prokaryotes > Bacteria > Bacilli > Lysinibacillus)
Projected from a reference pathway through KEGG orthologs, so not all of it need apply to this organism.
Class: Metabolism > Lipid metabolism

beta-Oxidation (module M00087, complete in this genome):
1. Palmitoyl-CoA => trans-Hexadec-2-enoyl-CoA. Palmitoyl-CoA + FAD <=> trans-Hexadec-2-enoyl-CoA + FADH2 (R01279, EC 1.3.8.7). Catalysed by acyl-CoA dehydrogenase: Bsph_0849, Bsph_3232.
2. trans-Hexadec-2-enoyl-CoA <=> (S)-3-Hydroxyhexadecanoyl-CoA. (S)-3-Hydroxyhexadecanoyl-CoA <=> trans-Hexadec-2-enoyl-CoA + H2O (R04738, EC 4.2.1.17). Catalysed by enoyl-CoA hydratase: Bsph_2967, Bsph_4062.
3. (S)-3-Hydroxyhexadecanoyl-CoA <=> 3-Oxopalmitoyl-CoA. (S)-3-Hydroxyhexadecanoyl-CoA + NAD+ <=> 3-Oxopalmitoyl-CoA + NADH + H+ (R04737, EC 1.1.1.35). Catalysed by 3-hydroxyacyl-CoA dehydrogenase: Bsph_0533.
4. 3-Oxopalmitoyl-CoA <=> Tetradecanoyl-CoA + Acetyl-CoA. Tetradecanoyl-CoA + Acetyl-CoA <=> CoA + 3-Oxopalmitoyl-CoA (R03991, EC 2.3.1.16). Catalysed by acetyl-CoA acyltransferase: Bsph_0534, Bsph_1954.
5. Tetradecanoyl-CoA => trans-Tetradec-2-enoyl-CoA. Tetradecanoyl-CoA + FAD <=> trans-Tetradec-2-enoyl-CoA + FADH2 (R03990, EC 1.3.8.7). Catalysed by acyl-CoA dehydrogenase: Bsph_0849, Bsph_3232.
6. trans-Tetradec-2-enoyl-CoA <=> (S)-3-Hydroxytetradecanoyl-CoA. (S)-3-Hydroxytetradecanoyl-CoA <=> trans-Tetradec-2-enoyl-CoA + H2O (R04740, EC 4.2.1.17). Catalysed by enoyl-CoA hydratase: Bsph_2967, Bsph_4062.
7. (S)-3-Hydroxytetradecanoyl-CoA <=> 3-Oxotetradecanoyl-CoA. (S)-3-Hydroxytetradecanoyl-CoA + NAD+ <=> 3-Oxotetradecanoyl-CoA + NADH (R04739, EC 1.1.1.35). Catalysed by 3-hydroxyacyl-CoA dehydrogenase: Bsph_0533.
8. 3-Oxotetradecanoyl-CoA <=> Lauroyl-CoA + Acetyl-CoA. Lauroyl-CoA + Acetyl-CoA <=> CoA + 3-Oxotetradecanoyl-CoA (R03858, EC 2.3.1.16). Catalysed by acetyl-CoA acyltransferase: Bsph_0534, Bsph_1954.
9. Lauroyl-CoA => 2-trans-Dodecenoyl-CoA. Lauroyl-CoA + FAD <=> 2-trans-Dodecenoyl-CoA + FADH2 (R03857, EC 1.3.8.7). Catalysed by acyl-CoA dehydrogenase: Bsph_0849, Bsph_3232.
10. 2-trans-Dodecenoyl-CoA <=> (S)-3-Hydroxydodecanoyl-CoA. (S)-3-Hydroxydodecanoyl-CoA <=> 2-trans-Dodecenoyl-CoA + H2O (R04170, EC 4.2.1.17). Catalysed by enoyl-CoA hydratase: Bsph_2967, Bsph_4062.
11. (S)-3-Hydroxydodecanoyl-CoA <=> 3-Oxododecanoyl-CoA. (S)-3-Hydroxydodecanoyl-CoA + NAD+ <=> 3-Oxododecanoyl-CoA + NADH + H+ (R04741, EC 1.1.1.35). Catalysed by 3-hydroxyacyl-CoA dehydrogenase: Bsph_0533.
12. 3-Oxododecanoyl-CoA <=> Decanoyl-CoA + Acetyl-CoA. Decanoyl-CoA + Acetyl-CoA <=> CoA + 3-Oxododecanoyl-CoA (R04742, EC 2.3.1.16). Catalysed by acetyl-CoA acyltransferase: Bsph_0534, Bsph_1954.
13. Decanoyl-CoA => trans-Dec-2-enoyl-CoA. Decanoyl-CoA + FAD <=> trans-Dec-2-enoyl-CoA + FADH2 (R04754, EC 1.3.8.7). Catalysed by acyl-CoA dehydrogenase: Bsph_0849, Bsph_3232.
14. trans-Dec-2-enoyl-CoA <=> (S)-Hydroxydecanoyl-CoA. (S)-Hydroxydecanoyl-CoA <=> trans-Dec-2-enoyl-CoA + H2O (R04744, EC 4.2.1.17). Catalysed by enoyl-CoA hydratase: Bsph_2967, Bsph_4062.
15. (S)-Hydroxydecanoyl-CoA <=> 3-Oxodecanoyl-CoA. (S)-Hydroxydecanoyl-CoA + NAD+ <=> 3-Oxodecanoyl-CoA + NADH + H+ (R04743, EC 1.1.1.35). Catalysed by 3-hydroxyacyl-CoA dehydrogenase: Bsph_0533.
16. 3-Oxodecanoyl-CoA <=> Octanoyl-CoA + Acetyl-CoA. Octanoyl-CoA + Acetyl-CoA <=> CoA + 3-Oxodecanoyl-CoA (R03778, EC 2.3.1.16). Catalysed by acetyl-CoA acyltransferase: Bsph_0534, Bsph_1954.
17. Octanoyl-CoA => trans-Oct-2-enoyl-CoA. Octanoyl-CoA + FAD <=> trans-Oct-2-enoyl-CoA + FADH2 (R03777, EC 1.3.8.7). Catalysed by acyl-CoA dehydrogenase: Bsph_0849, Bsph_3232.
18. trans-Oct-2-enoyl-CoA <=> (S)-3-Hydroxyoctanoyl-CoA. (S)-3-Hydroxyoctanoyl-CoA <=> trans-Oct-2-enoyl-CoA + H2O (R04746, EC 4.2.1.17). Catalysed by enoyl-CoA hydratase: Bsph_2967, Bsph_4062.
19. (S)-3-Hydroxyoctanoyl-CoA <=> 3-Oxooctanoyl-CoA. (S)-3-Hydroxyoctanoyl-CoA + NAD+ <=> 3-Oxooctanoyl-CoA + NADH + H+ (R04745, EC 1.1.1.35). Catalysed by 3-hydroxyacyl-CoA dehydrogenase: Bsph_0533.
20. 3-Oxooctanoyl-CoA <=> Hexanoyl-CoA + Acetyl-CoA. Hexanoyl-CoA + Acetyl-CoA <=> CoA + 3-Oxooctanoyl-CoA (R04747, EC 2.3.1.16). Catalysed by acetyl-CoA acyltransferase: Bsph_0534, Bsph_1954.
21. Hexanoyl-CoA => trans-Hex-2-enoyl-CoA. Hexanoyl-CoA + FAD <=> trans-Hex-2-enoyl-CoA + FADH2 (R04751, EC 1.3.8.1, 1.3.8.7). Catalysed by butyryl-CoA dehydrogenase: Bsph_0974; acyl-CoA dehydrogenase: Bsph_0849, Bsph_3232.
22. trans-Hex-2-enoyl-CoA <=> (S)-Hydroxyhexanoyl-CoA. Reaction R04749. No gene is listed for this step.
23. (S)-Hydroxyhexanoyl-CoA <=> 3-Oxohexanoyl-CoA. (S)-Hydroxyhexanoyl-CoA + NAD+ <=> 3-Oxohexanoyl-CoA + NADH + H+ (R04748, EC 1.1.1.35). Catalysed by 3-hydroxyacyl-CoA dehydrogenase: Bsph_0533.
24. 3-Oxohexanoyl-CoA <=> Butanoyl-CoA + Acetyl-CoA. Acetyl-CoA + Butanoyl-CoA <=> CoA + 3-Oxohexanoyl-CoA (R01177, EC 2.3.1.16, 2.3.1.9). Catalysed by acetyl-CoA C-acetyltransferase: Bsph_0971, Bsph_1701; acetyl-CoA acyltransferase: Bsph_0534, Bsph_1954.
25. Butanoyl-CoA => Crotonoyl-CoA. Butanoyl-CoA + FAD <=> FADH2 + Crotonoyl-CoA (R01175, EC 1.3.8.1, 1.3.8.7). Catalysed by butyryl-CoA dehydrogenase: Bsph_0974; acyl-CoA dehydrogenase: Bsph_0849, Bsph_3232.
26. Crotonoyl-CoA <=> (S)-3-Hydroxybutanoyl-CoA. (S)-3-Hydroxybutanoyl-CoA <=> Crotonoyl-CoA + H2O (R03026, EC 4.2.1.17). Catalysed by enoyl-CoA hydratase: Bsph_2967, Bsph_4062.
27. (S)-3-Hydroxybutanoyl-CoA <=> Acetoacetyl-CoA. (S)-3-Hydroxybutanoyl-CoA + NAD+ <=> Acetoacetyl-CoA + NADH + H+ (R01975, EC 1.1.1.35). Catalysed by 3-hydroxyacyl-CoA dehydrogenase: Bsph_0533.
28. Acetoacetyl-CoA <=> Acetyl-CoA. 2 Acetyl-CoA <=> CoA + Acetoacetyl-CoA (R00238, EC 2.3.1.16, 2.3.1.9). Catalysed by acetyl-CoA C-acetyltransferase: Bsph_0971, Bsph_1701; acetyl-CoA acyltransferase: Bsph_0534, Bsph_1954.

Further reactions:
- Hexadecanoic acid <=> Palmitoyl-CoA. ATP + Hexadecanoic acid + CoA <=> AMP + Palmitoyl-CoA + Diphosphate (R01280, EC 6.2.1.3). Catalysed by long-chain-fatty-acid---CoA ligase: Bsph_0274, Bsph_0428, Bsph_4064.
- Primary alcohol <=> Aldehyde. Primary alcohol + NAD+ <=> Aldehyde + NADH + H+ (R00623, EC 1.1.1.1). Catalysed by alcohol dehydrogenase: Bsph_4187.
- Aldehyde <=> Fatty acid. Aldehyde + NAD+ + H2O <=> Fatty acid + NADH + H+ (R00631, EC 1.2.1.3). Catalysed by aldehyde dehydrogenase (NAD+): Bsph_0114, Bsph_1280, Bsph_1812, Bsph_2215.

Modules complete in this genome:
- beta-Oxidation, acyl-CoA synthesis (M00086)
- beta-Oxidation (M00087)
